Quorum sensing - Geobacillus stearothermophilus
KEGG pathway gse02024
Organism: Geobacillus stearothermophilus (Prokaryotes > Bacteria > Bacilli > Geobacillus)
The steps and any description are KEGG's general ones. This genome's genes are matched to them by orthology.
Class: Cellular Processes > Cellular community - prokaryotes

Quorum sensing (QS) is a regulatory system that allows bacteria to share information about cell density and adjust gene expression accordingly. All QS bacteria produce and release chemical signal molecules called autoinducers (AIs) that increase in concentration as a function of cell density. The most commonly studied AIs belong to one of the following three categories: acylated homoserine lactones, also referred to as AI-1, used by Gram-negative bacteria; peptide signals, used by Gram-positive bacteria; and AI-2, used by both Gram-negative and Gram-positive bacteria. QS can be divided into at least 4 steps: production of AIs by the bacterial cell; release of AIs, either actively or passively, into the surrounding environment; recognition of AIs by specific receptors; and leading to changes in gene regulation once they exceed a threshold concentration. The processes controlled by QS include virulence, competence, conjugation, antibiotic production, motility, sporulation, and biofilm formation.

[Interactions and regulation (reference wiring, genes placed by orthology)]
GT50_05880 [luxS] is linked to R-THMF (relation type not given).
GT50_08680 [spo0F] activates GT50_14980 [spo0A] by phosphorylation.
GT50_04475 [spo0B] activates GT50_14980 [spo0A] by phosphorylation.
GT50_11145 [nisK] activates GT50_11140 [nisR] by phosphorylation.
GT50_11140 [nisR] induces expression of GT50_11145 [nisK], GT50_11140 [nisR], GT50_11170 [nisF], GT50_11165 [nisE] and GT50_11160 [nisG].

[Genes]
GT50_05880: S-ribosylhomocysteinase [K07173; EC 4.4.1.21]
GT50_01930: RNA-binding protein Hfq [K03666]
GT50_16165: anthranilate synthase component I [K01657; EC 4.1.3.27]
GT50_17510: ethanolamine utilization protein EutJ [K01999]
GT50_06835: ABC transporter substrate-binding protein [K01999]
GT50_06570: ethanolamine utilization protein EutJ [K01999]
GT50_17490: ABC transporter permease [K01997]
GT50_06830: ABC transporter permease [K01997]
GT50_06565: ABC transporter permease [K01997]
GT50_17495: ABC transporter permease [K01998]
GT50_06560: ABC transporter [K01998]
GT50_06825: branched-chain amino acid ABC transporter permease [K01998]
livG (GT50_17500): leucine/isoleucine/valine transporter ATP-binding subunit [K01995]
livG (GT50_06820): leucine/isoleucine/valine transporter ATP-binding subunit [K01995]
livG (GT50_06555): leucine/isoleucine/valine transporter ATP-binding subunit [K01995]
livF (GT50_17505): leucine/isoleucine/valine transporter ATP-binding subunit [K01996]
GT50_06550: amino acid ABC transporter ATPase [K01996]
GT50_18655: beta-lactamase [K13075; EC 3.1.1.81]
GT50_12940: long-chain fatty acid--CoA ligase [K01897; EC 6.2.1.3]
GT50_03495: AMP-dependent synthetase [K01897; EC 6.2.1.3]
GT50_04920: long-chain fatty acid--CoA ligase [K01897; EC 6.2.1.3]
GT50_05410: AMP-dependent synthetase [K01897; EC 6.2.1.3]
GT50_16615: AMP-dependent synthetase [K01897; EC 6.2.1.3]
GT50_13565: Crp/Fnr family transcriptional regulator [K10914]
GT50_15670: 5-amino-6-(5-phosphoribosylamino)uracil reductase [K11752; EC 3.5.4.26, 1.1.1.193]
GT50_17545: membrane protein [K09936]
GT50_13730: peptide ABC transporter substrate-binding protein [K15580]
GT50_13735: peptide ABC transporter permease [K15581]
GT50_13745: peptide ABC transporter permease [K15582]
GT50_13750: peptide ABC transporter ATP-binding protein [K15583]
GT50_13755: peptide ABC transporter ATP-binding protein [K10823]
GT50_12185: peptide ABC transporter substrate-binding protein [K02035]
GT50_01635: ABC transporter substrate-binding protein [K02035]
GT50_12190: peptide ABC transporter permease [K02033]
GT50_01645: peptide ABC transporter permease [K02033]
GT50_10350: peptide ABC transporter permease [K02033]
GT50_12195: peptide ABC transporter permease [K02034]
GT50_01640: peptide ABC transporter permease [K02034]
GT50_12175: peptide ABC transporter ATP-binding protein [K02031]
GT50_01655: peptide ABC transporter ATPase [K02031]
GT50_01650: peptide ABC transporter substrate-binding protein [K02032]
GT50_09280: OxaA-like protein precursor [K03217]
GT50_18400: hypothetical protein [K03217]
GT50_12990: competence protein ComK [K02250]
GT50_04345: preprotein translocase subunit SecD [K12257]
GT50_09945: preprotein translocase subunit SecE [K03073]
GT50_06980: preprotein translocase subunit SecG [K03075]
GT50_10125: preprotein translocase subunit SecY [K03076]
GT50_04365: preprotein translocase subunit YajC [K03210]
secA (GT50_07720): preprotein translocase subunit SecA [K03070; EC 7.4.2.8]
GT50_07370: preprotein translocase subunit SecA [K03070; EC 7.4.2.8]
GT50_02555: cell division protein FtsY [K03110]
GT50_02545: signal recognition particle [K03106; EC 3.6.5.4]
GT50_07605: chemotaxis protein CheY [K07692]
GT50_08680: chemotaxis protein CheY [K02490]
GT50_04475: sporulation protein [K06375; EC 2.7.-.-]
GT50_14980: chemotaxis protein CheY [K07699]
GT50_05740: XRE family transcriptional regulator [K20480]
GT50_11145: histidine kinase [K20487; EC 2.7.13.3]
GT50_11140: chemotaxis protein CheY [K20488]
GT50_11170: lantibiotic ABC transporter ATP-binding protein [K20490]
GT50_11165: lantibiotic permease [K20491]
GT50_11160: lantibiotic ABC transporter permease [K20492]
